Pathway: Phosphonate and phosphinate metabolism - Paracoccus liaowanqingii
KEGG pathway plia00440
Organism: Paracoccus liaowanqingii (Prokaryotes > Bacteria > Alphaproteobacteria > Paracoccus)
Derived from the reference map by orthology, which does not show that the pathway is active here.
Only part of this genome's gene assignments is listed here.
Class: Metabolism > Metabolism of other amino acids

Reactions
Phosphonoacetate => Acetate. Phosphonoacetate + H2O <=> Acetate + Orthophosphate (R00318, EC 3.11.1.2). Catalysed by phosphonoacetate hydrolase: phnA (E4191_05970).
Methylphosphonate => alpha-D-Ribose 1-methylphosphonate 5-triphosphate. ATP + Methylphosphonate <=> alpha-D-Ribose 1-methylphosphonate 5-triphosphate + Adenine (R10185, EC 2.7.8.37). Catalysed by alpha-D-ribose 1-methylphosphonate 5-triphosphate synthase subunit PhnL: phnL (E4191_11715); alpha-D-ribose 1-methylphosphonate 5-triphosphate synthase subunit PhnI: E4191_11695; alpha-D-ribose 1-methylphosphonate 5-triphosphate synthase subunit PhnH: phnH (E4191_11690); alpha-D-ribose 1-methylphosphonate 5-triphosphate synthase subunit PhnG: phnG (E4191_11685).
alpha-D-Ribose 1-methylphosphonate 5-triphosphate => alpha-D-Ribose 1-methylphosphonate 5-phosphate. alpha-D-Ribose 1-methylphosphonate 5-triphosphate + H2O <=> alpha-D-Ribose 1-methylphosphonate 5-phosphate + Diphosphate (R10186, EC 3.6.1.63). Catalysed by alpha-D-ribose 1-methylphosphonate 5-triphosphate diphosphatase: E4191_05980, E4191_11730.
alpha-D-Ribose 1-methylphosphonate 5-phosphate => Methane + alpha-D-Ribose 1,2-cyclic phosphate 5-phosphate. alpha-D-Ribose 1-methylphosphonate 5-phosphate + S-Adenosyl-L-methionine + Reduced acceptor <=> alpha-D-Ribose 1,2-cyclic phosphate 5-phosphate + Methane + L-Methionine + 5'-Deoxyadenosine + Acceptor (R10204, EC 4.7.1.1). Catalysed by alpha-D-ribose 1-methylphosphonate 5-phosphate C-P lyase: E4191_11705.
alpha-D-Ribose 1,2-cyclic phosphate 5-phosphate => D-Ribose 1,5-bisphosphate. alpha-D-Ribose 1,2-cyclic phosphate 5-phosphate + H2O <=> D-Ribose 1,5-bisphosphate (R10205, EC 3.1.4.55). Catalysed by phosphoribosyl 1,2-cyclic phosphate phosphodiesterase: E4191_04570.
